Terpenoid backbone biosynthesis - Achromobacter aegrifaciens
KEGG pathway aaeg00900
Organism: Achromobacter aegrifaciens (Prokaryotes > Bacteria > Betaproteobacteria > Achromobacter)
The steps and any description are KEGG's general ones. This genome's genes are matched to them by orthology.
Class: Metabolism > Metabolism of terpenoids and polyketides

[C5 isoprenoid biosynthesis, non-mevalonate pathway (module M00096, partly present)]
1. D-Glyceraldehyde 3-phosphate + Pyruvate <=> 1-Deoxy-D-xylulose 5-phosphate. Pyruvate + D-Glyceraldehyde 3-phosphate <=> 1-Deoxy-D-xylulose 5-phosphate + CO2 (R05636, EC 2.2.1.7). Catalysed by 1-deoxy-D-xylulose-5-phosphate synthase: dxs (RA224_23675).
2. 1-Deoxy-D-xylulose 5-phosphate => 2-C-Methyl-D-erythritol 4-phosphate. 2-C-Methyl-D-erythritol 4-phosphate + NADP+ <=> 1-Deoxy-D-xylulose 5-phosphate + NADPH + H+ (R05688, EC 1.1.1.267). Catalysed by 1-deoxy-D-xylulose-5-phosphate reductoisomerase: RA224_18835.
3. 2-C-Methyl-D-erythritol 4-phosphate => 4-(Cytidine 5'-diphospho)-2-C-methyl-D-erythritol. 2-C-Methyl-D-erythritol 4-phosphate + CTP <=> 4-(Cytidine 5'-diphospho)-2-C-methyl-D-erythritol + Diphosphate (R05633, EC 2.7.7.60). Catalysed by 2-C-methyl-D-erythritol 4-phosphate cytidylyltransferase: ispD (RA224_25550).
4. 4-(Cytidine 5'-diphospho)-2-C-methyl-D-erythritol => 2-Phospho-4-(cytidine 5'-diphospho)-2-C-methyl-D-erythritol. 4-(Cytidine 5'-diphospho)-2-C-methyl-D-erythritol + ATP <=> 2-Phospho-4-(cytidine 5'-diphospho)-2-C-methyl-D-erythritol + ADP (R05634, EC 2.7.1.148). Catalysed by 4-diphosphocytidyl-2-C-methyl-D-erythritol kinase: ispE (RA224_04775).
5. 2-Phospho-4-(cytidine 5'-diphospho)-2-C-methyl-D-erythritol => 2-C-Methyl-D-erythritol 2,4-cyclodiphosphate. 2-Phospho-4-(cytidine 5'-diphospho)-2-C-methyl-D-erythritol <=> 2-C-Methyl-D-erythritol 2,4-cyclodiphosphate + CMP (R05637, EC 4.6.1.12). Catalysed by 2-C-methyl-D-erythritol 2,4-cyclodiphosphate synthase: ispF (RA224_25545).
6. 2-C-Methyl-D-erythritol 2,4-cyclodiphosphate => 1-Hydroxy-2-methyl-2-butenyl 4-diphosphate. 2-C-Methyl-D-erythritol 2,4-cyclodiphosphate + 2 Reduced ferredoxin <=> 1-Hydroxy-2-methyl-2-butenyl 4-diphosphate + H2O + 2 Oxidized ferredoxin (R08689, EC 1.17.7.1). Catalysed by (E)-4-hydroxy-3-methylbut-2-enyl-diphosphate synthase: ispG (RA224_22265). Alternatively: 1-Hydroxy-2-methyl-2-butenyl 4-diphosphate + H2O + Oxidized flavodoxin <=> 2-C-Methyl-D-erythritol 2,4-cyclodiphosphate + Reduced flavodoxin (R10859, EC 1.17.7.3). Catalysed by (E)-4-hydroxy-3-methylbut-2-enyl-diphosphate synthase: ispG.
7. 1-Hydroxy-2-methyl-2-butenyl 4-diphosphate => Isopentenyl diphosphate. 1-Hydroxy-2-methyl-2-butenyl 4-diphosphate + 2 Reduced ferredoxin + 2 H+ <=> Isopentenyl diphosphate + 2 Oxidized ferredoxin + H2O (R05884, EC 1.17.7.4). Catalysed by 4-hydroxy-3-methylbut-2-en-1-yl diphosphate reductase: ispH (RA224_23935).
8. Isopentenyl diphosphate <=> Dimethylallyl diphosphate. Reaction R01123. No gene is listed for this step.

[C10-C20 isoprenoid biosynthesis, bacteria (module M00364, partly present)]
1. Dimethylallyl diphosphate + Isopentenyl diphosphate => Geranyl diphosphate. Dimethylallyl diphosphate + Isopentenyl diphosphate <=> Diphosphate + Geranyl diphosphate (R01658, EC 2.5.1.1). Catalysed by farnesyl diphosphate synthase: RA224_23680.
2. Geranyl diphosphate + Isopentenyl diphosphate => trans,trans-Farnesyl diphosphate. Geranyl diphosphate + Isopentenyl diphosphate <=> Diphosphate + trans,trans-Farnesyl diphosphate (R02003, EC 2.5.1.10). Catalysed by farnesyl diphosphate synthase: RA224_23680.
3. trans,trans-Farnesyl diphosphate + Isopentenyl diphosphate => Geranylgeranyl diphosphate. Reaction R02061. No gene is listed for this step.

[Further reactions]
- Acetyl-CoA <=> Acetoacetyl-CoA. 2 Acetyl-CoA <=> CoA + Acetoacetyl-CoA (R00238, EC 2.3.1.16, 2.3.1.9). Catalysed by acetyl-CoA C-acetyltransferase: RA224_00455, RA224_10595, RA224_11005, RA224_14600, bktB (RA224_20815), RA224_15020.
- trans-Anhydromevalonate 5-phosphate => Isopentenyl phosphate. trans-Anhydromevalonate 5-phosphate <=> Isopentenyl phosphate + CO2 (R12895, EC 4.1.1.126). Catalysed by flavin prenyltransferase: RA224_29645.
- 1-Hydroxy-2-methyl-2-butenyl 4-diphosphate => Dimethylallyl diphosphate. Dimethylallyl diphosphate + 2 Oxidized ferredoxin + H2O <=> 1-Hydroxy-2-methyl-2-butenyl 4-diphosphate + 2 Reduced ferredoxin + 2 H+ (R08210, EC 1.17.7.4). Catalysed by 4-hydroxy-3-methylbut-2-en-1-yl diphosphate reductase: ispH.
- trans,trans-Farnesyl diphosphate => di-trans,poly-cis-Undecaprenyl diphosphate. trans,trans-Farnesyl diphosphate + 8 Isopentenyl diphosphate <=> di-trans,poly-cis-Undecaprenyl diphosphate + 8 Diphosphate (R06447, EC 2.5.1.31). Catalysed by undecaprenyl diphosphate synthase: uppS (RA224_18845).
- trans,trans-Farnesyl diphosphate => all-trans-Octaprenyl diphosphate. trans,trans-Farnesyl diphosphate + 5 Isopentenyl diphosphate <=> all-trans-Octaprenyl diphosphate + 5 Diphosphate (R09248, EC 2.5.1.90). Catalysed by octaprenyl-diphosphate synthase: ispB (RA224_30140).
- S-Farnesyl protein => Protein C-terminal S-farnesyl-L-cysteine. S-Farnesyl protein + H2O <=> Protein C-terminal S-farnesyl-L-cysteine + Peptide (R09845, EC 3.4.24.84). Catalysed by STE24 endopeptidase: RA224_24055.
